Organism: Oryza glaberrima
Source: OglaberrimaCyc enzyme list, placed on PMN pathways by enzyme name (computationally predicted pathway/genome database)

Steps:
1. a 1-phosphatidyl-1D-myo-inositol 4,5-bisphosphate + H2O => a 1,2-diacyl-sn-glycerol + D-myo-inositol (1,4,5)-trisphosphate + H+ (EC 3.1.4.11)
   enzyme: 1-phosphatidylinositol-4,5-bisphosphate phosphodiesterase, encoded by ORGLA12G0138900, ORGLA07G0217900, ORGLA05G0019200
2. a phosphatidylcholine + H2O => phosphocholine + a 1,2-diacyl-sn-glycerol + H+ (EC 3.1.4.3)
   enzyme: phosphatidylcholine phosphohydrolase, encoded by ORGLA01G0001100, ORGLA03G0381600, ORGLA11G0156600, ORGLA03G0363300, ORGLA01G0381200
3. a phosphatidylcholine + H2O => a 1-lysophosphatidylcholine + a fatty acid + H+ (EC 3.1.1.32)
   enzyme: phospholipase A1, encoded by ORGLA04G0223000, ORGLA12G0160000, ORGLA12G0160100, ORGLA11G0174800, ORGLA11G0111600, ORGLA11G0092100, ORGLA11G0026800, ORGLA10G0137500, ORGLA09G0126100, ORGLA03G0165000, ORGLA08G0021500, ORGLA08G0001800, ORGLA07G0200300, ORGLA07G0136200, ORGLA02G0222600, ORGLA02G0225700, ORGLA06G0080800, ORGLA01G0369700, ORGLA05G0230800, ORGLA05G0230900, ORGLA01G0346100, ORGLA01G0346200, ORGLA01G0326300, ORGLA05G0151600, ORGLA05G0129800, ORGLA01G0235500, ORGLA05G0121000, ORGLA01G0201100, ORGLA01G0201200, ORGLA01G0201600, ORGLA01G0201900
4. a phosphatidylcholine + H2O => a 2-lysophosphatidylcholine + a fatty acid + H+ (EC 3.1.1.4)
   enzyme: phosphatidylcholine sn-2 acylhydrolase, encoded by ORGLA12G0158000, ORGLA10G0027000, ORGLA03G0334500, ORGLA03G0298600, ORGLA03G0290400, ORGLA08G0156500, ORGLA08G0156400, ORGLA03G0189400, ORGLA08G0112400, ORGLA07G0193500, ORGLA03G0105200, ORGLA03G0091100, ORGLA02G0336400, ORGLA02G0222600, ORGLA06G0206300, ORGLA02G0190500, ORGLA02G0190600, ORGLA01G0376400, ORGLA01G0345000, ORGLA01G0326300, ORGLA05G0151600, ORGLA11G0218400, ORGLA11G0218500
5. a phosphatidylcholine + H2O => a phosphatidate + choline + H+ (EC 3.1.4.4)
   enzyme: phosphatidylcholine cholineesterase, encoded by ORGLA01G0043200, ORGLA01G0399000, ORGLA03G0372300, ORGLA09G0078300, ORGLA03G0187500, ORGLA08G0122100, ORGLA03G0012800, ORGLA07G0080400, ORGLA06G0191600, ORGLA06G0168100, ORGLA06G0168200, ORGLA06G0168300, ORGLA02G0013900, ORGLA05G0113600, ORGLA05G0043900

Genes (74): ORGLA12G0138900, ORGLA07G0217900, ORGLA05G0019200, ORGLA01G0001100, ORGLA03G0381600, ORGLA11G0156600, ORGLA03G0363300, ORGLA01G0381200, ORGLA04G0223000, ORGLA12G0160000, ORGLA12G0160100, ORGLA11G0174800, ORGLA11G0111600, ORGLA11G0092100, Ogl11g0039H06_23, ORGLA10G0137500, ORGLA09G0126100, ORGLA03G0165000, ORGLA08G0021500, ORGLA08G0001800, ORGLA07G0200300, ORGLA07G0136200, ORGLA02G0222600, ORGLA02G0225700, ORGLA06G0080800, ORGLA01G0369700, ORGLA05G0230800, ORGLA05G0230900, ORGLA01G0346100, ORGLA01G0346200, ORGLA01G0326300, ORGLA05G0151600, ORGLA05G0129800, ORGLA01G0235500, ORGLA05G0121000, ORGLA01G0201100, ORGLA01G0201200, ORGLA01G0201600, ORGLA01G0201900, ORGLA12G0158000, ORGLA10G0027000, ORGLA03G0334500, ORGLA03G0298600, ORGLA03G0290400, ORGLA08G0156500, ORGLA08G0156400, ORGLA03G0189400, ORGLA08G0112400, ORGLA07G0193500, ORGLA03G0105200, ORGLA03G0091100, ORGLA02G0336400, ORGLA06G0206300, ORGLA02G0190500, ORGLA02G0190600, ORGLA01G0376400, ORGLA01G0345000, ORGLA11G0218400, ORGLA11G0218500, ORGLA01G0043200, ORGLA01G0399000, ORGLA03G0372300, ORGLA09G0078300, ORGLA03G0187500, ORGLA08G0122100, ORGLA03G0012800, ORGLA07G0080400, ORGLA06G0191600, ORGLA06G0168100, ORGLA06G0168200, ORGLA06G0168300, ORGLA02G0013900, ORGLA05G0113600, ORGLA05G0043900

The pathway described above is: phospholipases

Identifier: LIPASYN-PWY
Synonyms: phospholipase pathway
Pathway class: Fatty Acid and Lipid Degradation; Metabolic Clusters
Evidence in the reference record: computational

Summary (from the reference record of this pathway):
Phospholipases hydrolyze phospholipids, and are ubiquitous in all organisms. In plants, at least four types of phospholipases have been reported including phospholipase A1 (PLA1), phospholipase A2 (PLA2), phospholipase C (PLC), and phospholipase D (PLD). PLAs are directly implicated in the removal of unusual fatty acids from phospholipids for their integration into triacylglycerol. PLAs are also involved in plant signal transduction, such as responding to auxin stimulation of growth, pathogen and elicitor (reviewed in[PMID 15130548]). PLCs hydrolyze phosphotidylinositol 4,5-bisphosphate (PIP2) to inositol 1,4,5-triphosphate and diacylglycerol, and are thus important in secondary messenger pathways[PMID 11377433]. Broad physiological activities have been postulated for PLDs, including plant responses to abscisic acid, ethylene, wounding, pathogen elicitation, seed germination, water loss, and nodulation[PMID 11706190]. PLA1 and PLA2 specifically hydrolyze the sn-1 and sn-2 acyl ester bond of phospholipids, respectively. In addition to PLA, phospholipase B (PLB) sequentially removes both sn-1 and sn-2 acyl groups of phospholipids.
